# DNA replication - Corynebacterium anserum
KEGG pathway cans03030
Organism: Corynebacterium anserum (Prokaryotes > Bacteria > Actinomycetota > Corynebacterium)
Projected from a reference pathway through KEGG orthologs, so not all of it need apply to this organism.
Class: Genetic Information Processing > Replication and repair

Genes:
  GP473_03310: hypothetical protein [K02342; EC 2.7.7.7]
  GP473_03595: hypothetical protein [K02342; EC 2.7.7.7]
  GP473_05745: 3'-5' exonuclease [K02342; EC 2.7.7.7]
  GP473_05900: 3'-5' exonuclease [K02342; EC 2.7.7.7]
  GP473_06560: hypothetical protein [K02342; EC 2.7.7.7]
  GP473_08830: DNA polymerase III subunit epsilon [K02342; EC 2.7.7.7]
  dnaE (GP473_03550): DNA polymerase III subunit alpha [K02337; EC 2.7.7.7]
  GP473_08855: DNA polymerase III subunit gamma and tau [K02343; EC 2.7.7.7]
  GP473_08570: DNA polymerase III subunit delta' [K02341; EC 2.7.7.7]
  holA (GP473_02775): DNA polymerase III subunit delta [K02340; EC 2.7.7.7]
  GP473_00010: DNA polymerase III subunit beta [K02338; EC 2.7.7.7]
  dnaB (GP473_09160): replicative DNA helicase [K02314; EC 5.6.2.3]
  GP473_03010: DNA primase [K02316; EC 2.7.7.101]
  ssb (GP473_02480): single-stranded DNA-binding protein [K03111]
  ssb (GP473_09180): single-stranded DNA-binding protein [K03111]
  GP473_03110: bifunctional RNase H/acid phosphatase [K22316; EC 3.1.26.4, 3.1.3.73]
  GP473_05470: ribonuclease HII [K03470; EC 3.1.26.4]
  polA (GP473_03770): DNA polymerase I [K02335; EC 2.7.7.7]
  ligA (GP473_05945): NAD-dependent DNA ligase LigA [K01972; EC 6.5.1.2]
